MapMan bin: Nucleotide metabolism > purines > catabolism > 5'-nucleotidase
Species: Eucalyptus grandis
Database: MapMan bin assignment (PLAZA 5.0)
Identifier: 6.1.5.1
Parent bin: Nucleotide metabolism > purines > catabolism

Genes assigned to this bin (1):
- LOC104449020 (5'-nucleotidase domain-containing protein 4)
